5-phospho-alpha-D-ribose 1-diphosphate biosynthesis in Rivibacter subsaxonicus

Class: Metabolic intermediate biosynthesis. Proteins placed by automatic annotation (unreviewed entries).

Sub-pathway: 5-phospho-alpha-D-ribose 1-diphosphate from D-ribose 5-phosphate (route I)
Step 1 of 1: ribose-phosphate diphosphokinase (EC 2.7.6.1). Genes: prs (EV670_2802, A0A4Q7VGC0)
  D-ribose 5-phosphate + ATP = 5-phospho-alpha-D-ribose 1-diphosphate + AMP + H(+) [RHEA:15609]
